Organism: Petunia axillaris
Source: MapMan bin assignment (PLAZA 5.0)

Factor (1):
Peaxi162Scf01164g00036

Factor (2):
Peaxi162Scf00003g01334, Peaxi162Scf00016g00106

Factor (1):
Peaxi162Scf01216g00051

MapMan bin: Photosynthesis > photophosphorylation > cytochrome b6/f complex > assembly > CCS cytochrome f/c6 maturation system (system II)
Identifier: 1.1.2.9.2
Parent bin: Photosynthesis > photophosphorylation > cytochrome b6/f complex > assembly
Child terms with annotated genes: Photosynthesis > photophosphorylation > cytochrome b6/f complex > assembly > CCS cytochrome f/c6 maturation system (system II) > assembly factor (CcsA) (1); Photosynthesis > photophosphorylation > cytochrome b6/f complex > assembly > CCS cytochrome f/c6 maturation system (system II) > assembly factor (Ccs1/CcsB) (2); Photosynthesis > photophosphorylation > cytochrome b6/f complex > assembly > CCS cytochrome f/c6 maturation system (system II) > assembly factor (Ccs5/CcdA) (1)
